Pyruvate metabolism in Muribaculaceae bacterium sp4 (metagenomic species pangenome msp_1546)
Subsystem of Gut microbiome atlas model msp_1546, a genome-scale metabolic model of Muribaculaceae bacterium sp4 (metagenomic species pangenome msp_1546). It holds 13 reactions.
The model file names no subsystems; reactions are grouped by the subsystem or pathway that their identifiers have in BiGG, VMH, KEGG or MetaCyc, so a group may be only a fragment of its pathway.

reaction | equation | compartment | EC | gene rule | PMID
rxn00159: (S)-Malate:NADP+ oxidoreductase(oxaloacetate-decarboxylating) | NAD + L-Malate ⇌ NADH + CO2 + Pyruvate | cytosol | 1.1.1.38, 1.1.1.39, 1.1.1.40, 4.1.1.3 | - | -
rxn00147: ATP:pyruvate,water phosphotransferase | H2O + ATP + Pyruvate → Phosphate + AMP + Phosphoenolpyruvate + H+ | cytosol | 2.7.9.2 | - | -
rxn00151: ATP:pyruvate,orthophosphate phosphotransferase | PPi + AMP + Phosphoenolpyruvate → ATP + Phosphate + Pyruvate + H+ | cytosol | 2.7.9.1 | - | -
rxn00157: Acetyl-CoA:formate C-acetyltransferase | CoA + Pyruvate → Acetyl-CoA + Formate | cytosol | 2.3.1.54 | - | -
rxn00170: Acetyl-CoA hydrolase | H2O + Acetyl-CoA → CoA + Acetate + H+ | cytosol | 3.1.2.1 | - | -
rxn00161: (S)-Malate:NADP+ oxidoreductase(oxaloacetate-decarboxylating) | NADP + L-Malate ⇌ NADPH + CO2 + Pyruvate | cytosol | 1.1.1.38, 1.1.1.39, 1.1.1.40, 4.1.1.3 | - | -
rxn00500: (R)-Lactate:NAD+ oxidoreductase | NADH + Pyruvate + H+ → NAD + D-Lactate | cytosol | 1.1.1.28 | - | -
rxn01667: NTP:pyruvate O2-phosphotransferase | Phosphoenolpyruvate + NDP → Pyruvate + NTP | cytosol | 2.7.1.40 | - | -
rxn00162: Oxaloacetate carboxy-lyase | Oxaloacetate + H+ → CO2 + Pyruvate | cytosol | 4.1.1.3 | - | -
rxn00176: Acetyl adenylate:CoA ligase (AMP-forming) | CoA + Acetyl adenylate → AMP + Acetyl-CoA | cytosol | 6.2.1.1 | - | -
rxn00226: Acetate:CoA ligase (AMP-forming) | PPi + Acetyl adenylate → ATP + Acetate + H+ | cytosol | 6.2.1.1 | - | -
rxn01274: S-(2-Hydroxyacyl)glutathione hydrolase | H2O + (R)-S-Lactoylglutathione → GSH + H+ + D-Lactate | cytosol | 3.1.2.6 | - | -
rxn01834: (R)-S-Lactoylglutathione methylglyoxal-lyase (isomerizing) | (R)-S-Lactoylglutathione → GSH + 2-Oxopropanal | cytosol | 4.4.1.5 | - | -